Organism: Petunia axillaris
Source: MapMan bin assignment (PLAZA 5.0)

Genes assigned to this bin (1):
- Peaxi162Scf00271g00835

MapMan bin: Cell cycle organisation > mitosis and meiosis > meiotic recombination > meiotic initiation > regulatory protein (DYAD/SWI1)
Identifier: 13.3.5.1.2
Parent bin: Cell cycle organisation > mitosis and meiosis > meiotic recombination > meiotic initiation
